NADH dehydrogenase in Corynebacterium diphtheriae NCTC11397

Genome GCF_001457455.1 (Actinomycetota); 2 of 15 orthologous groups present.

- NuoL, Membrane H+-translocase/NADH:ubiquinone oxidoreductase subunit 5 (chain L)/Multisubunit Na+/H+ antiporter, MnhA subunit (COG1009; EC 7.1.1.2): AT687_RS01060 (WP_014318556.1, 970 aa)
- NuoE, NADH:ubiquinone oxidoreductase 24 kD subunit (chain E) (COG1905; EC 7.1.1.2): AT687_RS11250 (WP_021335289.1, 209 aa)
Not found in this genome: NuoB (COG0377), NuoD (COG0649), NuoK (COG0713), NuoA (COG0838), NuoJ (COG0839), NuoC (COG0852), NuoH (COG1005), NuoN (COG1007), NuoM (COG1008), NuoG (COG1034), NuoI (COG1143), NuoF (COG1894), NDUFA12 (COG3761)
